MapMan bin: Secondary metabolism > phenolics > flavonoid biosynthesis > chalcones > chalcone synthase activity
Species: Cucumis sativus
Database: MapMan bin assignment (MapMan store resource 536)
Identifier: 9.2.2.2.1
Parent bin: Secondary metabolism > phenolics > flavonoid biosynthesis > chalcones
Child terms with annotated genes: Secondary metabolism > phenolics > flavonoid biosynthesis > chalcones > chalcone synthase activity > chalcone synthase (CHS) (1); Secondary metabolism > phenolics > flavonoid biosynthesis > chalcones > chalcone synthase activity > substrate(CHS) adaptor of regulatory SCF ubiquitin ligase (KFB-CHS) (1)

Secondary metabolism > phenolics > flavonoid biosynthesis > chalcones > chalcone synthase activity > chalcone synthase (CHS) (1):
csav3_3g027830

Secondary metabolism > phenolics > flavonoid biosynthesis > chalcones > chalcone synthase activity > substrate(CHS) adaptor of regulatory SCF ubiquitin ligase (KFB-CHS) (1):
- csav3_5g031400
